Organism: Olea europaea
Source: MapMan bin assignment (PLAZA 5.0)

Genes assigned to this bin (3):
- Oeu033197.1
- Oeu033198.1
- Oeu037360.1

MapMan bin: RNA biosynthesis > RNA polymerase II-dependent transcription > transcription co-activation > MEDIATOR complex > middle module > component MED21
Identifier: 15.3.4.4.2.5
Parent bin: RNA biosynthesis > RNA polymerase II-dependent transcription > transcription co-activation > MEDIATOR complex > middle module
